Retinol metabolism - Littorina saxatilis
KEGG pathway lsax00830
Organism: Littorina saxatilis (Eukaryotes > Animals > other Protostomes > Mollusks)
The steps and any description are KEGG's general ones. This genome's genes are matched to them by orthology.
Only part of this genome's gene assignments is listed here.
Class: Metabolism > Metabolism of cofactors and vitamins

Reactions
  Retinoate => all-trans-Retinoyl-beta-glucuronide. Retinoate + UDP-glucuronate <=> all-trans-Retinoyl-beta-glucuronide + UDP (R02902, EC 2.4.1.17). Catalysed by glucuronosyltransferase: 138952833, 138957614, 138981743.
  Retinoate => all-trans-18-Hydroxyretinoic acid. Retinoate + [Reduced NADPH---hemoprotein reductase] + Oxygen <=> all-trans-18-Hydroxyretinoic acid + [Oxidized NADPH---hemoprotein reductase] + H2O (R08390, EC 1.14.14.-). Catalysed by cytochrome P450 family 26 subfamily A: 138981535; cytochrome P450 family 26 subfamily B: 138983184.
  Retinoate => all-trans-4-Hydroxyretinoic acid. Retinoate + [Reduced NADPH---hemoprotein reductase] + Oxygen <=> all-trans-4-Hydroxyretinoic acid + [Oxidized NADPH---hemoprotein reductase] + H2O (R08392, EC 1.14.14.-). Catalysed by cytochrome P450 family 26 subfamily A: 138981535; cytochrome P450 family 26 subfamily B: 138983184.
  11-cis-Retinol => 11-cis-Retinyl palmitate. Palmitoyl-CoA + 11-cis-Retinol <=> CoA + 11-cis-Retinyl palmitate (R08381, EC 2.3.1.76). Catalysed by diacylglycerol O-acyltransferase 1: 138962618.
  9-cis-Retinol <=> 9-cis-Retinal. 9-cis-Retinol + NADP+ <=> 9-cis-Retinal + NADPH + H+ (R08383, EC 1.1.1.-). Catalysed by dehydrogenase/reductase SDR family member 4: 138967736.
  Retinol <=> Retinal. Retinol + NAD+ <=> Retinal + NADH + H+ (R02124, EC 1.1.1.1). Catalysed by S-(hydroxymethyl)glutathione dehydrogenase / alcohol dehydrogenase: 138958602.
  Retinol => Retinyl ester. Acyl-CoA + Retinol <=> CoA + Retinyl ester (R02366, EC 2.3.1.76). Catalysed by diacylglycerol O-acyltransferase 1: 138962618.
  Retinyl ester => Retinol. Retinyl palmitate + H2O <=> Retinol + Hexadecanoic acid (R02368, EC 3.1.1.-). Catalysed by patatin-like phospholipase domain-containing protein 4: 138945758.
  Retinol <=> Retinyl palmitate. Palmitoyl-CoA + Retinol <=> CoA + Retinyl palmitate (R02367, EC 2.3.1.76). Catalysed by diacylglycerol O-acyltransferase 1: 138962618.
  Retinol => all-trans-13,14-Dihydroretinol. all-trans-13,14-Dihydroretinol + Acceptor <=> Retinol + Reduced acceptor (R07163, EC 1.3.99.23). Catalysed by all-trans-retinol 13,14-reductase: 138976704.
  Retinol <=> Retinal. Retinol + NADP+ <=> Retinal + NADPH + H+ (R08379, EC 1.1.1.300). Catalysed by short-chain dehydrogenase/reductase 3: 138978300; dehydrogenase/reductase SDR family member 4: 138967736.
  Retinol => all-trans-3,4-Didehydroretinol. Retinol + 2 Reduced adrenal ferredoxin + 2 H+ + Oxygen <=> all-trans-3,4-Didehydroretinol + 2 Oxidized adrenal ferredoxin + 2 H2O (R11952, EC 1.14.19.53). Catalysed by all-trans-retinol 3,4-desaturase: 138967057.
